One subsystem of 2686091.3 (emmamglass/ProbioticsAndWomensHealth), a genome-scale metabolic model of Virgibacillus ihumii: 15 reactions and 23 genes.
The model file names no subsystems; reactions are grouped by the subsystem or pathway that their identifiers have in BiGG, VMH, KEGG or MetaCyc, so a group may be only a fragment of its pathway.
The model names genes by KEGG entries, such as lao:AOX59_11745. These are probably homologs, not this organism's own genes.

1. Phosphoribosyladenosine Triphosphate:Pyrophosphate Phosphoribosyltransferase, EC 2.4.2.17
   ATP + PRPP → Phosphoribosyl-ATP + PPi + H+  (cytosol)
   Genes: lao:AOX59_11745 or ocn:CUC15_02770

2. Phosphoribosyl-Atp Pyrophosphatase, EC 3.6.1.31
   H2O + Phosphoribosyl-ATP → Phosphoribosyl-AMP + PPi + 2 H+  (cytosol)
   Genes: vne:CFK40_20350

3. 1-(5-phospho-D-ribosyl)-AMP 1,6-hydrolase, EC 3.5.4.19
   H2O + Phosphoribosyl-AMP ⇌ phosphoribosylformiminoaicar-phosphate  (cytosol)
   Genes: vne:CFK40_20350

4. 1-(5-Phosphoribosyl)-5-[(5-Phosphoribosylamino)Methylideneamino]Imidazole-4-Carboxamide Ketol-Isomerase, EC 5.3.1.16
   phosphoribosylformiminoaicar-phosphate ⇌ phosphoribulosylformimino-AICAR-phosphate  (cytosol)
   Genes: ocn:CUC15_02745

5. GLUTAMIDOTRANS-RXN, EC 2.4.2.-, 4.1.3.-, 4.3.2.10
   phosphoribulosylformimino-AICAR-phosphate + L-Glutamine → AICAR + L-Glutamate + H+ + D-erythro-imidazol-glycerol-phosphate  (cytosol)
   Genes: vne:CFK40_20335 or ocn:CUC15_02740

6. 5-Amino-2-oxopentanoate:2-oxoglutarate aminotransferase, EC 2.6.1.9
   L-Glutamate + imidazole acetol-phosphate ⇌ L-histidinol-phosphate + 2-Oxoglutarate  (cytosol)
   Genes: lao:AOX59_04645 or vne:CFK40_20355

7. HISTIDPHOS-RXN, EC 3.1.3.15
   H2O + L-histidinol-phosphate → Phosphate + L-Histidinol  (cytosol)
   Genes: ocn:CUC15_02775

8. Histidinol dehydrogenase, EC 1.1.1.23
   L-Histidinol + NAD ⇌ NADH + H+ + L-Histidinal  (cytosol)
   Genes: ocn:CUC15_02760

9. Histidinal dehydrogenase, EC 1.1.1.23
   L-Histidinal + H2O + NAD ⇌ NADH + 2 H+ + L-Histidine  (cytosol)
   Genes: ocn:CUC15_02760

10. L-Histidine Ammonia-Lyase (Urocanate-Forming), EC 4.3.1.3
   L-Histidine → Urocanate + NH3  (cytosol)
   Genes: vil:CFK37_07450

11. 4,5-Dihydro-4-oxo-5-imidazolepropanoate hydro-lyase, EC 4.2.1.49
   4-Imidazolone-5-propanoate ⇌ H2O + Urocanate  (cytosol)
   Genes: lao:AOX59_16710

12. N-Formimino-L-glutamate formiminohydrolase, EC 3.5.3.8
   L-Glutamate + Formamide → N-Formimino-L-glutamate + H2O  (cytosol)
   Genes: lao:AOX59_16705

13. D-erythro-1-(Imidazol-4-yl)glycerol 3-phosphate hydro-lyase, EC 4.2.1.19
   D-erythro-imidazol-glycerol-phosphate → imidazole acetol-phosphate + H2O  (cytosol)
   Genes: vne:CFK40_20330

14. Imidazole acetaldehyde:NAD+ oxidoreductase, EC 1.2.1.3
   Imidazole acetaldehyde + H2O + NAD ⇌ 4-Imidazoleacetate + NADH + 2 H+  (cytosol)
   Genes: vil:CFK37_09310 or bha:BH0203 or lao:AOX59_13580 or lao:AOX59_17315 or hhd:HBHAL_2984

15. 4-imidazolone-5-propanoate amidohydrolase, EC 3.5.2.7
   4-Imidazolone-5-propanoate + H2O → N-Formimino-L-glutamate  (cytosol)
   Genes: pas:Pars_1483 or vig:BKP57_04520 or pbj:VN24_00585 or nth:Nther_2817

Subsystem: Histidine metabolism